A KEGG organism pathway
Organism: Acididesulfobacillus acetoxydans (Prokaryotes > Bacteria > Clostridia > Acididesulfobacillus)
Derived from the reference map by orthology, which does not show that the pathway is active here.

Reactions
  di-trans,poly-cis-Undecaprenyl diphosphate => di-trans,poly-cis-Undecaprenyl phosphate. di-trans,poly-cis-Undecaprenyl diphosphate + H2O <=> di-trans,poly-cis-Undecaprenyl phosphate + Orthophosphate (R05627, EC 3.6.1.27). Catalysed by undecaprenyl-diphosphatase: DEACI_3154, DEACI_3857; undecaprenyl-diphosphatase: DEACI_1629, DEACI_4100, DEACI_1193.
  D-Alanine + (DAG)1 (Glc)2 (GlcNAc)1 (Gro)2 (*)1 (P)2 => (Ala)1 (DAG)1 (Glc)2 (GlcNAc)1 (Gro)2 (*)1 (P)2. ATP + D-Alanine + G13185 <=> AMP + Diphosphate + G13186 (R12812, EC 6.1.1.13). Catalysed by D-alanine--poly(phosphoribitol) ligase subunit 1: DEACI_2972; membrane protein involved in D-alanine export: DEACI_2973; D-alanine transfer protein: DEACI_2970; D-alanine--poly(phosphoribitol) ligase subunit 2: DEACI_2969.
  D-Alanine + (DAG)1 (Gal)2 (Glc)1 (Gro)2 (*)1 (P)2 => (Ala)1 (DAG)1 (Gal)2 (Glc)1 (Gro)2 (*)1 (P)2. ATP + D-Alanine + G13192 <=> AMP + Diphosphate + G13193 (R12904, EC 6.1.1.13). Catalysed by D-alanine--poly(phosphoribitol) ligase subunit 1: DEACI_2972; membrane protein involved in D-alanine export: DEACI_2973; D-alanine transfer protein: DEACI_2970; D-alanine--poly(phosphoribitol) ligase subunit 2: DEACI_2969.
  UDP-N-acetyl-D-glucosamine + di-trans,poly-cis-Undecaprenyl phosphate => N-Acetyl-alpha-D-glucosaminyl-diphospho-ditrans,octacis-undecaprenol. UDP-N-acetyl-D-glucosamine + di-trans,poly-cis-Undecaprenyl phosphate <=> N-Acetyl-alpha-D-glucosaminyl-diphospho-ditrans,octacis-undecaprenol + UMP (R12859, EC 2.7.8.33). Catalysed by UDP-GlcNAc:undecaprenyl-phosphate/decaprenyl-phosphate GlcNAc-1-phosphate transferase: DEACI_2953.
  N-Acetyl-alpha-D-glucosaminyl-diphospho-ditrans,octacis-undecaprenol + UDP-N-acetyl-D-mannosamine => N-Acetyl-beta-D-mannosaminyl-(1->4)-N-acetyl-alpha-D-glucosaminyl-diphospho-ditrans,octacis-undecaprenol. UDP-N-acetyl-D-mannosamine + N-Acetyl-alpha-D-glucosaminyl-diphospho-ditrans,octacis-undecaprenol <=> N-Acetyl-beta-D-mannosaminyl-(1->4)-N-acetyl-alpha-D-glucosaminyl-diphospho-ditrans,octacis-undecaprenol + UDP (R06129, EC 2.4.1.187). Catalysed by N-acetylglucosaminyldiphosphoundecaprenol N-acetyl-beta-D-mannosaminyltransferase: DEACI_0345.
  D-Alanine + alpha-Glycosylated WTA => (Ala)1 (Glc)1 (GlcNAc)1 (Gro)2 (ManNAc)1 (*)1 (P)2 (PP-Und)1. ATP + D-Alanine + alpha-Glycosylated WTA <=> AMP + Diphosphate + G13180 (R12863, EC 6.1.1.13). Catalysed by D-alanine--poly(phosphoribitol) ligase subunit 1: DEACI_2972; membrane protein involved in D-alanine export: DEACI_2973; D-alanine transfer protein: DEACI_2970; D-alanine--poly(phosphoribitol) ligase subunit 2: DEACI_2969.
  D-Alanine + beta-Glycosylated WTA => (Ala)1 (Glc)1 (GlcNAc)1 (Gro)1 (ManNAc)1 (Rib-ol)2 (*)1 (P)3 (PP-Und)1. ATP + D-Alanine + beta-Glycosylated WTA <=> AMP + Diphosphate + G13171 (R12867, EC 6.1.1.13). Catalysed by D-alanine--poly(phosphoribitol) ligase subunit 1: DEACI_2972; membrane protein involved in D-alanine export: DEACI_2973; D-alanine transfer protein: DEACI_2970; D-alanine--poly(phosphoribitol) ligase subunit 2: DEACI_2969.
  D-Alanine + alpha-O-GlcNAcylated WTA => (Ala)1 (GlcNAc)2 (Gro)2 (ManNAc)1 (Rib-ol)1 (*)1 (P)3 (PP-Und)1. ATP + D-Alanine + alpha-O-GlcNAcylated WTA <=> AMP + Diphosphate + G13175 (R12871, EC 6.1.1.13). Catalysed by D-alanine--poly(phosphoribitol) ligase subunit 1: DEACI_2972; membrane protein involved in D-alanine export: DEACI_2973; D-alanine transfer protein: DEACI_2970; D-alanine--poly(phosphoribitol) ligase subunit 2: DEACI_2969.
  D-Alanine + beta-O-GlcNAcylated WTA => (Ala)1 (GlcNAc)2 (Gro)2 (ManNAc)1 (Rib-ol)1 (*)1 (P)3 (PP-Und)1. ATP + D-Alanine + beta-O-GlcNAcylated WTA <=> AMP + Diphosphate + G13177 (R12873, EC 6.1.1.13). Catalysed by D-alanine--poly(phosphoribitol) ligase subunit 1: DEACI_2972; membrane protein involved in D-alanine export: DEACI_2973; D-alanine transfer protein: DEACI_2970; D-alanine--poly(phosphoribitol) ligase subunit 2: DEACI_2969.
  D-Alanine + (GlcNAc)2 (Gro)2 (ManNAc)1 (Rib-ol)1 (*)1 (P)3 (PP-Und)1 => (Ala)1 (GlcNAc)2 (Gro)2 (ManNAc)1 (Rib-ol)1 (*)1 (P)3 (PP-Und)1. ATP + D-Alanine + G13178 <=> AMP + Diphosphate + G13179 (R12875, EC 6.1.1.13). Catalysed by D-alanine--poly(phosphoribitol) ligase subunit 1: DEACI_2972; membrane protein involved in D-alanine export: DEACI_2973; D-alanine transfer protein: DEACI_2970; D-alanine--poly(phosphoribitol) ligase subunit 2: DEACI_2969.
  UDP-D-glucose + 1,2-Diacyl-sn-glycerol => beta-Glc-DAG. UDP-D-glucose + 1,2-Diacyl-sn-glycerol <=> UDP + beta-Glc-DAG (R12898, EC 2.4.1.315). Catalysed by processive 1,2-diacylglycerol beta-glucosyltransferase: DEACI_0080.
  UDP-D-glucose + beta-Glc-DAG => Glc2-DAG. UDP-D-glucose + beta-Glc-DAG <=> UDP + Glc2-DAG (R12899, EC 2.4.1.315). Catalysed by processive 1,2-diacylglycerol beta-glucosyltransferase: DEACI_0080.
  Phosphatidylglycerol + Glc2-DAG => GroP-Glc2DAG. Phosphatidylglycerol + Glc2-DAG <=> 1,2-Diacyl-sn-glycerol + GroP-Glc2DAG (R12900, EC 2.7.8.20). Catalysed by lipoteichoic acid synthase: DEACI_0948.
  Phosphatidylglycerol + GroP-Glc2DAG => Polyglycerolphosphate lipoteichoic acid. n Phosphatidylglycerol + GroP-Glc2DAG <=> n 1,2-Diacyl-sn-glycerol + Polyglycerolphosphate lipoteichoic acid (R12901). Catalysed by lipoteichoic acid synthase: DEACI_0948.
  Phosphatidylglycerol + GroP-Gal-Glc-DAG => Polyglycerolphosphate lipoteichoic acid. n Phosphatidylglycerol + GroP-Gal-Glc-DAG <=> n 1,2-Diacyl-sn-glycerol + Polyglycerolphosphate lipoteichoic acid (R12813). Catalysed by lipoteichoic acid synthase: DEACI_0948.

Other genes on the map
  DEACI_2741: cell envelope-related function transcriptional attenuator common domain protein [K01005; EC 2.7.8.-]
  DEACI_3097: cell envelope-related function transcriptional attenuator common domain protein [K01005; EC 2.7.8.-]

Name of this pathway: Teichoic acid biosynthesis - Acididesulfobacillus acetoxydans
KEGG pathway aacx00552
Class: Metabolism > Glycan biosynthesis and metabolism
